AGORA2 Anaerobiospirillum succiniciproducens DSM 640001: Sulfur metabolism
Organism: Anaerobiospirillum succiniciproducens DSM 640001
3 reactions and 4 genes.

1. Thiosulfate thiol sulfurtransferase
   2 Reduced glutathione + thiosulfate(2-) <=> Oxidized glutathione + Hydrogen sulfide + Sulfite  (cytosol)
   Genes: g.207031.CDS.1804 or g.207031.CDS.1243

2. AMP,sulfite:thioredoxin-disulfide oxidoreductase(adenosine-5-phosphosulfate-forming), EC 1.8.4.10
   H2O + Phosphoadenosine phosphosulfate + Reduced thioredoxin => AMP + 2 H+ + phosphate + Sulfite + Oxidized thioredoxin  (cytosol)
   Genes: unknown gene and g.207031.CDS.1717

3. Thioredoxin reductase (EC 1.8.1.9)
   H+ + NADPH + Oxidized thioredoxin <=> NADP+ + Reduced thioredoxin  (cytosol)
   Genes: g.207031.CDS.39